Benzoate degradation in Klebsiella aerogenes CAV1320
Subsystem of AGORA2 Klebsiella aerogenes CAV1320, a genome-scale metabolic model of Klebsiella aerogenes CAV1320, version 2.01. It holds 11 reactions and 13 genes.
Reactions are grouped by the subsystem they have in other AGORA2 strains.

reaction | equation | compartment | EC | gene rule | PMID
25K5O2AI: 2-Oxo-2,5-dihydrofuran-5-acetate delta3-delat2-isomerase | Muconolactone ⇌ 5-Oxo-4,5-dihydrofuran-2-acetate | cytoplasm | 5.3.3.4 | Klebsiella_aerogenes_CAV1320__.RAST.CDS.562 | -
OXOAEL: 3-oxoadipate enol-lactone hydrolase | 5-Oxo-4,5-dihydrofuran-2-acetate + H2O → 3-Oxoadipate + H+ | cytoplasm | 3.1.1.24 | Klebsiella_aerogenes_CAV1320__.RAST.CDS.924 | -
2HMCOXT: 4-oxalocrotonate tautomerase | 2-Hydroxymuconate ⇌ 4-Oxalocrotonate | cytoplasm | 5.3.2.6 | Klebsiella_aerogenes_CAV1320__.RAST.CDS.547 | -
34DCCBR: protocatechuate 3,4-dioxygenase | Protocatechuate + O2 → 3-Carboxy-cis,cis-muconate + 2 H+ | cytoplasm | 1.13.11.3 | Klebsiella_aerogenes_CAV1320__.RAST.CDS.485 or Klebsiella_aerogenes_CAV1320__.RAST.CDS.486 | -
PCAB: 2-Carboxy-2,5-dihydro-5-oxofuran-2-acetate lyase (decyclizing) | 2-Carboxy-2,5-dihydro-5-oxofuran-2-acetate ⇌ 3-Carboxy-cis,cis-muconate + H+ | cytoplasm | 5.5.1.2 | Klebsiella_aerogenes_CAV1320__.RAST.CDS.925 | -
BZ12DOX: benzoate 1,2-dioxygenase | benzoate + H+ + NADH + O2 → cis-1,2-dihydroxycyclohexa-3,5-diene-1-carboxylate + NAD+ | cytoplasm | 1.14.12.10 | Klebsiella_aerogenes_CAV1320__.RAST.CDS.565 or Klebsiella_aerogenes_CAV1320__.RAST.CDS.564 | -
BZDIOLDH: 1,2-dihydrodihydroxybenzoate dehydrogenase | cis-1,2-dihydroxycyclohexa-3,5-diene-1-carboxylate + NAD+ → Catechol + CO2 + H+ + NADH | cytoplasm | 1.3.1.25 | Klebsiella_aerogenes_CAV1320__.RAST.CDS.567 | -
CATDOX: catechol 1,2-dioxygenase | Catechol + O2 → cis,cis-Muconate + H+ | cytoplasm | 1.13.11.1 | Klebsiella_aerogenes_CAV1320__.RAST.CDS.563 | -
MUCCYCI: muconate cycloisomerase | cis,cis-Muconate + H+ ⇌ mucolactone | cytoplasm | 5.5.1.1 | Klebsiella_aerogenes_CAV1320__.RAST.CDS.561 | -
BZ12DOXy: Benzoate 1,2-dioxygenase, NADP | benzoate + H+ + NADPH + O2 → cis-1,2-dihydroxycyclohexa-3,5-diene-1-carboxylate + NADP+ | cytoplasm | 1.14.12.10 | Klebsiella_aerogenes_CAV1320__.RAST.CDS.565 or Klebsiella_aerogenes_CAV1320__.RAST.CDS.564 | -
CMLDC: 4-carboxymuconolactone decarboxylase | 2-Carboxy-2,5-dihydro-5-oxofuran-2-acetate + H+ → 5-Oxo-4,5-dihydrofuran-2-acetate + CO2 | cytoplasm | 4.1.1.44 | Klebsiella_aerogenes_CAV1320__.RAST.CDS.741 or Klebsiella_aerogenes_CAV1320__.RAST.CDS.923 | -